One subsystem of EMBL GEMs Streptomyces hokutonensis R1 NS 10, a genome-scale metabolic model of Streptomyces hokutonensis R1 NS 10: 3 reactions and 5 genes.
The model file names no subsystems; reactions are grouped by the subsystem or pathway that their identifiers have in BiGG, VMH, KEGG or MetaCyc, so a group may be only a fragment of its pathway.

1. FMN reductase  NADPH dependent
   FMN + H+ + NADPH → NADP+ + Flavin mononucleotide reduced  (cytosol)

2. Menaquinol oxidase  71 protons
   2 H+ [cytosol] + 0.5 O2 [cytosol] + Menaquinol 7 [cytosol] → H2O [cytosol] + 2 H+ [extracellular space] + Menaquinone 7 [cytosol]
   Genes: WP_019073410.1 and WP_019073411.1

3. NADH dehydrogenase  Menaquinone 7  no proton
   H+ + NADH + Menaquinone 7 → NAD+ + Menaquinol 7  (cytosol)
   Genes: WP_019075761.1 or WP_026178220.1 or WP_086021979.1

Subsystem: Membrane bioenergetics